L-threonine biosynthesis in Burkholderia territorii

Class: Amino-acid biosynthesis. Proteins placed by automatic annotation (unreviewed entries).

Sub-pathway: L-threonine from L-aspartate
Step 1 of 5: aspartate kinase (EC 2.7.2.4). Genes: WT27_10185 (A0A118LWT0)
  L-aspartate + ATP = 4-phospho-L-aspartate + ADP [RHEA:23776]
Step 2 of 5: aspartate-semialdehyde dehydrogenase (EC 1.2.1.11). Genes: asd (WT27_08320, A0A105VBS3)
  L-aspartate 4-semialdehyde + phosphate + NADP(+) = 4-phospho-L-aspartate + NADPH + H(+) [RHEA:24284]
Step 4 of 5: homoserine kinase (EC 2.7.1.39). Genes: thrB (WT27_08055, A0A119DL91)
  L-homoserine + ATP = O-phospho-L-homoserine + ADP + H(+) [RHEA:13985]
Step 5 of 5: threonine synthase (EC 4.2.3.1). Genes: WT27_02440 (A0A105EMN6)
  O-phospho-L-homoserine + H2O = L-threonine + phosphate [RHEA:10840]

Not placed at a step:
Other members. Genes: WT27_02445 (A0A119AUT5)
